Selenocompound metabolism in unclassified Oscillibacter (metagenomic species pangenome msp_0988)
Subsystem of Gut microbiome atlas model msp_0988, a genome-scale metabolic model of unclassified Oscillibacter (metagenomic species pangenome msp_0988). It holds 5 reactions.
The model file names no subsystems; reactions are grouped by the subsystem or pathway that their identifiers have in BiGG, VMH, KEGG or MetaCyc, so a group may be only a fragment of its pathway.

- H2O + Selenomethionine ⇌ NH3 + 2-Oxobutyrate + Methaneselenol in the cytosol. Selenomethionine methanethiol-lyase (deaminating) (EC 4.4.1.11), no gene assigned.
- H2O + Selenocystathionine → NH3 + Pyruvate + Selenohomocysteine in the cytosol. Selenocystathionine L-homocysteine-lyase (deaminating) (EC 4.4.1.8), no gene assigned.
- 3 NADPH + 3 H+ + Selenite → 3 H2O + 3 NADP + Selenide in the cytosol. Hydrogen selenide:NADP+ oxidoreductase (EC 1.8.1.-), no gene assigned.
- H2O + ATP + Selenide ⇌ Phosphate + AMP + 2 H+ + Selenophosphate in the cytosol. ATP:selenide, water phosphotransferase (EC 2.7.9.3), no gene assigned.
- 2 H+ + Selenophosphate + L-Seryl-tRNA(Sec) ⇌ Phosphate + L-Selenocysteinyl-tRNA(Sec) in the cytosol. selenocysteine synthase (EC 2.9.1.1), no gene assigned.